Organism: Scophthalmus maximus. Proteins placed by automatic annotation (unreviewed entries).

Sub-pathway: hypotaurine from L-cysteine
Step 1 of 2: cysteine dioxygenase (EC 1.13.11.20). Genes: SMAX5B_010381 (A0A2U9BW00)
  L-cysteine + O2 = 3-sulfino-L-alanine + H(+) [RHEA:20441]

Pathway: taurine biosynthesis (organosulfur biosynthesis) in Scophthalmus maximus.
